Organism: Actinocatenispora thailandica. Proteins placed by automatic annotation (unreviewed entries).

Sub-pathway: phenylpyruvate from prephenate
Step 1 of 1: prephenate dehydratase (EC 4.2.1.51). Genes: pheA (Athai_61590, A0A7R7DVM5)
  prephenate + H(+) = 3-phenylpyruvate + CO2 + H2O [RHEA:21648]

Pathway: L-phenylalanine biosynthesis (amino-acid biosynthesis) in Actinocatenispora thailandica.
